IMP biosynthesis via salvage pathway in Apibacter adventoris

Class: Purine metabolism. Proteins placed by automatic annotation (unreviewed entries).

Sub-pathway: IMP from hypoxanthine
Step 1 of 1: hypoxanthine phosphoribosyltransferase (EC 2.4.2.8). Genes: hpt (C4S77_08315, A0A2S8AB59)
  IMP + diphosphate = hypoxanthine + 5-phospho-alpha-D-ribose 1-diphosphate [RHEA:17973]
  GMP + diphosphate = guanine + 5-phospho-alpha-D-ribose 1-diphosphate [RHEA:25424]
